Organism: Providencia rettgeri DSM 1131
Category: Metabolic
Propagated by homology from PW002107

Description
Lipoate is an essential cofactor for key enzymes of oxidative metabolism. Mechanism of lipoate biosynthesis is similar to biotin biosynthesis. Octanoyltransferase facilitates the tranfer of octanoate moiety from octanoate-ACP to particular lysyl residues in lipoate-dependent enzymes. This process regenerates the acyl-carrier in the process, and create an octanylated domains in lipoate-dependent enzymes. Lipoyl synthase combines with S-adenosyl-L-methionine to generate an active lipoylated domain by converting the octanoyl side chain to an active lipoyl. Lipoyl synthase also split S-Adenosyl methionine (AdoMet) into 5'-deoxyadenosyl radical (later becomes 5'-deoxyadenosine by abstracting a hydrogen from a C-H bond) and L-methionine. L-methionine will undergo S-Adenosyl-L-Methionine Biosynthesis.

Compounds and other labels in the diagram
5'-Deoxyadenosine; a [lipoyl-carrier protein]-L-lysine; a [lipoyl-carrier protein] N6-octanoyl-L-lysine; a holo-[acyl-carrier protein]; an acetyl-[acp]; an unsulfurated [sulfur carrier]; a sulfurated [sulfur carrier]; Hydrogen Ion; L-Methionine; Oxidized ferredoxin; Protein N6-(lipoyl)lysine; Reduced ferredoxin; S-Adenosylmethionine

Reactions among these elements
1. an acetyl-[acp] + a [lipoyl-carrier protein]-L-lysine => a [lipoyl-carrier protein] N6-octanoyl-L-lysine + Hydrogen Ion + a holo-[acyl-carrier protein]; catalysed by lipoyl(octanoyl) transferase

Pathway: Lipoate Biosynthesis and Incorporation I (PW320824)